EMBL GEMs Geodermatophilus pulveris DSM 46839: Oxidative Phosphorylation
Organism: Geodermatophilus pulveris DSM 46839
18 reactions and 26 genes.
The model file names no subsystems; reactions are grouped by the subsystem or pathway that their identifiers have in BiGG, VMH, KEGG or MetaCyc, so a group may be only a fragment of its pathway.

- ATP [cytosol] + H2O [cytosol] + Calcium [extracellular space] => ADP [cytosol] + Calcium [cytosol] + H+ [cytosol] + Phosphate [cytosol]. Calcium transport via ABC system (EC 3.6.3.8), no gene assigned.
- Ubiquinone-8 [cytosol] + D-Glucose [periplasm] + H2O [periplasm] => Ubiquinol-8 [cytosol] + D-Gluconate [periplasm] + H+ [periplasm]. Glucose dehydrogenase (ubiquinone-8 as acceptor) (periplasm), encoded by WP_089303700.1.
- L-Lactate + Ubiquinone-8 => Pyruvate + Ubiquinol-8 in the cytosol. L-Lactate dehydrogenase (ubiquinone) (EC 1.1.2.3), encoded by WP_089304747.1 or WP_089306040.1 or (WP_089307168.1 and WP_089307169.1 and WP_089307203.1).
- L-Lactate + Menaquinone 8 => Menaquinol 8 + Pyruvate in the cytosol. L-Lactate dehydrogenase (menaquinone) (EC 1.1.2.3), encoded by WP_089304747.1 or WP_089306040.1 or (WP_089307168.1 and WP_089307169.1 and WP_089307203.1).
- H+ + Menaquinone 8 + NADH => Menaquinol 8 + NAD+ in the cytosol. NADH dehydrogenase (menaquinone-8 & 0 protons), encoded by WP_089306341.1 or WP_089307419.1.
- H+ + NADH + Ubiquinone-8 => NAD+ + Ubiquinol-8 in the cytosol. NADH dehydrogenase (ubiquinone-8 ), encoded by WP_089306341.1.
- H+ + NADPH + Ubiquinone-8 => NADP+ + Ubiquinol-8 in the cytosol. NADPH Quinone Reductase (Ubiquinone-8), encoded by WP_089305944.1.
- H+ + Menaquinone 8 + NADPH => Menaquinol 8 + NADP+ in the cytosol. NADPH Quinone Reductase (Menaquinone-8), encoded by WP_089307419.1.
- NAD+ + NADPH => NADH + NADP+ in the cytosol. NAD transhydrogenase (EC 1.6.1.3), encoded by WP_089304630.1 and WP_089304812.1.
- 2 H+ [cytosol] + Nitrate [cytosol] + Ubiquinol-8 [cytosol] => H2O [cytosol] + Nitrite [cytosol] + Ubiquinone-8 [cytosol] + 2 H+ [periplasm]. Nitrate reductase (Ubiquinol-8) (periplasm), no gene assigned.
- H+ + NADPH + Ubiquinone => NADP+ + Ubiquinol in the cytosol. QRr, encoded by WP_089307225.1.
- NADH [cytosol] + NADP+ [cytosol] + 2 H+ [extracellular space] => 2 H+ [cytosol] + NAD+ [cytosol] + NADPH [cytosol]. NAD(P) transhydrogenase (EC 1.6.1.1), encoded by WP_089304630.1 and WP_089304812.1.
- NADH [cytosol] + NADP+ [cytosol] + 2 H+ [periplasm] => 2 H+ [cytosol] + NAD+ [cytosol] + NADPH [cytosol]. NAD(P) transhydrogenase (periplasm) (EC 1.6.1.1), encoded by WP_089304630.1 and WP_089304812.1.
- H+ + NADPH + Oxidized thioredoxin => NADP+ + Reduced thioredoxin in the cytosol. Thioredoxin reductase (NADPH) (EC 1.8.1.9), encoded by WP_089303672.1 or WP_089304224.1 or WP_089304555.1 or WP_089304556.1 or WP_089304619.1 or WP_089305890.1 or WP_089306708.1.
- 2 H+ [cytosol] + 2 Ferricytochrome c [cytosol] + Ubiquinol [cytosol] => 2 H+ [extracellular space] + 2 Ferrocytochrome c C42H53FeN8O6S2 [cytosol] + Ubiquinone [cytosol]. CYO1a, encoded by WP_089305458.1 and WP_089305459.1 and WP_089305698.1.
- 0.5 O2 + 2 Ferrocytochrome c C42H53FeN8O6S2 => H2O + 2 Ferricytochrome c in the cytosol. CYO1b, encoded by WP_089304835.1 and WP_089305071.1 and WP_089305456.1 and WP_089305460.1.
- 2-Demethylmenaquinone 8 + H+ + NADH => 2-Demethylmenaquinol 8 + NAD+ in the cytosol. NADH dehydrogenase (demethylmenaquinone-8 & 0 protons), encoded by WP_089306341.1.
- 2-Demethylmenaquinol 8 [cytosol] + H+ [extracellular space] + Trimethylamine N-oxide [extracellular space] => 2-Demethylmenaquinone 8 [cytosol] + H2O [extracellular space] + Trimethylamine [extracellular space]. Trimethylamine N-oxide reductase (demethylmenaquinol 8), no gene assigned.